One subsystem of phaeogem Laminaria digitata MALE, a genome-scale metabolic model of Laminaria digitata: 3 reactions and 14 genes.

1. 3-oxoadipate:NAD+ oxidoreductase
   2-maleylacetate + NAD(P)H + H+ => NAD(P)+ + 3-oxoadipate  (cytosol)
   Genes: L_digitata_M_contig133139_1_1 and L_digitata_M_contig122429_1_1 and L_digitata_M_contig66299_3_1

2. 4-chlorosalicylate monooxygenase
   2 H+ + 4-chlorosalicylate + dioxygen + NADH => 4-chlorocatechol + CO2 + H2O + NAD+  (cytosol)
   Genes: (L_digitata_M_contig62271_1_1) or (L_digitata_M_contig2447_2_1) or (L_digitata_M_contig5865_4_1) or (L_digitata_M_contig124857_1_1 and L_digitata_M_contig144230_1_1 and L_digitata_M_contig70327_1_1) or (L_digitata_M_contig150117_1_1) or (L_digitata_M_contig19192_2_1) or (L_digitata_M_contig23699_3_1 and L_digitata_M_contig7855_1_1) or (L_digitata_M_contig124857_1_1 and L_digitata_M_contig144230_1_1) or (L_digitata_M_contig5865_4_1 and L_digitata_M_contig62271_1_1) or (L_digitata_M_contig99701_1_1)

3. 5-chlorosalicylate 1-monooxygenase
   NADH + 2 H+ + 5-chlorosalicylate + dioxygen => 4-chlorocatechol + H2O + CO2 + NAD+  (cytosol)
   Genes: (L_digitata_M_contig5865_4_1) or (L_digitata_M_contig2447_2_1) or (L_digitata_M_contig62271_1_1) or (L_digitata_M_contig124857_1_1 and L_digitata_M_contig144230_1_1 and L_digitata_M_contig70327_1_1) or (L_digitata_M_contig150117_1_1) or (L_digitata_M_contig19192_2_1) or (L_digitata_M_contig23699_3_1 and L_digitata_M_contig7855_1_1) or (L_digitata_M_contig5865_4_1 and L_digitata_M_contig62271_1_1) or (L_digitata_M_contig124857_1_1 and L_digitata_M_contig144230_1_1) or (L_digitata_M_contig99701_1_1)

Subsystem: chlorosalicylate degradation